Organism: Zhouia amylolytica AD3. Proteins placed by automatic annotation (unreviewed entries).

Sub-pathway: UDP-alpha-D-glucuronate from UDP-alpha-D-glucose
Step 1 of 1: UDP-glucose 6-dehydrogenase (EC 1.1.1.22). Genes: P278_28870 (W2UJ94), P278_15250 (W2UP90)
  UDP-alpha-D-glucose + 2 NAD(+) + H2O = UDP-alpha-D-glucuronate + 2 NADH + 3 H(+) [RHEA:23596]

Pathway: UDP-alpha-D-glucuronate biosynthesis (nucleotide-sugar biosynthesis) in Zhouia amylolytica AD3.
